GDP-L-fucose biosynthesis via de novo pathway in Rousettus aegyptiacus

Class: Nucleotide-sugar biosynthesis. Proteins placed by automatic annotation (unreviewed entries).

Sub-pathway: GDP-L-fucose from GDP-alpha-D-mannose
Step 1 of 2: GDP-mannose 4,6-dehydratase (EC 4.2.1.47). Genes: HJG63_005701 (A0A7J8K900)
  GDP-alpha-D-mannose = GDP-4-dehydro-alpha-D-rhamnose + H2O [RHEA:23820]

Not placed at a step:
Other members. Genes: HJG63_020021 (A0A7J8C4R3), HJG63_005701 (A0A7J8K902)
